Organism: Salvia bowleyana
Source: MapMan bin assignment (PLAZA 5.0)

Genes assigned to this bin (1):
- SalBow6G4317

MapMan bin: RNA biosynthesis > RNA polymerase III-dependent transcription > TFIIIb transcription factor complex > component BDP1
Identifier: 15.4.3.2
Parent bin: RNA biosynthesis > RNA polymerase III-dependent transcription > TFIIIb transcription factor complex
